Selenocysteinyl-tRNA(Sec) biosynthesis in Yoonia rosea

Class: Aminoacyl-tRNA biosynthesis. Proteins placed by automatic annotation (unreviewed entries).

Sub-pathway: L-seryl-tRNA(Sec) from L-serine and tRNA(Sec)
Step 1 of 1: serine--tRNA ligase (EC 6.1.1.11). Genes: serS (SAMN05421665_1099, A0A1R3WQY2)
  tRNA(Ser) + L-serine + ATP = L-seryl-tRNA(Ser) + AMP + diphosphate + H(+) [RHEA:12292]
  tRNA(Sec) + L-serine + ATP = L-seryl-tRNA(Sec) + AMP + diphosphate + H(+) [RHEA:42580]
